One subsystem of EMBL GEMs Romboutsia timonensis Marseille P326, a genome-scale metabolic model of Romboutsia timonensis Marseille P326: 71 reactions and 53 genes.
The model file names no subsystems; reactions are grouped by the subsystem or pathway that their identifiers have in BiGG, VMH, KEGG or MetaCyc, so a group may be only a fragment of its pathway.

reaction | equation | compartment | EC | gene rule | PMID
Acyl-carrier protein synthase | Apoprotein + Coenzyme A → Acyl carrier protein + H+ + Adenosine 3',5'-bisphosphate | cytosol | 2.7.8.7 | acpS [WP_071118944_1] | -
4-amino-4-deoxychorismate synthase | Chorismate + L-Glutamine → 4-amino-4-deoxychorismate + L-Glutamate | cytosol | 2.6.1.85 | BN7997_RS05550 [WP_071119865_1] and pabB [WP_071119866_1] | -
4-aminobenzoate synthase | 4-amino-4-deoxychorismate → 4-Aminobenzoate + H+ + Pyruvate | cytosol | 4.1.3.38 | mltG [WP_071119704_1] or BN7997_RS05560 [WP_071119867_1] | -
Dihydropteroate synthase | 4-Aminobenzoate + 6-hydroxymethyl-dihydropterin pyrophosphate → Dihydropteroate + Diphosphate | cytosol | 2.5.1.15 | folP [WP_071119870_1] | -
Dihydrofolate synthase | ATP + Dihydropteroate + L-Glutamate → ADP + 7,8-Dihydrofolate + H+ + Phosphate | cytosol | 6.3.2.17 | BN7997_RS01665 [WP_071119153_1] | -
Dihydrofolate reductase | 7,8-Dihydrofolate + H+ + Nicotinamide adenine dinucleotide phosphate - reduced ⇌ Nicotinamide adenine dinucleotide phosphate + 5,6,7,8-Tetrahydrofolate | cytosol | 1.5.1.3 | - | -
1-deoxy-D-xylulose 5-phosphate synthase | Glyceraldehyde 3-phosphate + H+ + Pyruvate → CO2 + 1-deoxy-D-xylulose 5-phosphate | cytosol | 2.2.1.7 | dxs [WP_071119687_1] | -
1-deoxy-D-xylulose reductoisomerase | 1-deoxy-D-xylulose 5-phosphate + H+ + Nicotinamide adenine dinucleotide phosphate - reduced → 2-C-methyl-D-erythritol 4-phosphate + Nicotinamide adenine dinucleotide phosphate | cytosol | 1.1.1.267 | BN7997_RS05810 [WP_071119913_1] | -
2-C-methyl-D-erythritol 4-phosphate cytidylyltransferase | 2-C-methyl-D-erythritol 4-phosphate + CTP + H+ → 4-(cytidine 5'-diphospho)-2-C-methyl-D-erythritol + Diphosphate | cytosol | 2.7.7.60 | ispD [WP_071119064_1] | -
4-(cytidine 5'-diphospho)-2-C-methyl-D-erythritol kinase | 4-(cytidine 5'-diphospho)-2-C-methyl-D-erythritol + ATP → 2-phospho-4-(cytidine 5'-diphospho)-2-C-methyl-D-erythritol + ADP + H+ | cytosol | 2.7.1.148 | ispE [WP_071118910_1] | -
2-C-methyl-D-erythritol 2,4-cyclodiphosphate synthase | 2-phospho-4-(cytidine 5'-diphospho)-2-C-methyl-D-erythritol → 2-C-methyl-D-erythritol 2,4-cyclodiphosphate + CMP | cytosol | 4.6.1.12 | ispF [WP_071119063_1] | -
2C-methyl-D-erythritol 2,4 cyclodiphosphate dehydratase | 2-C-methyl-D-erythritol 2,4-cyclodiphosphate + Nicotinamide adenine dinucleotide - reduced → 1-hydroxy-2-methyl-2-(E)-butenyl 4-diphosphate + H2O + Nicotinamide adenine dinucleotide | cytosol | - | ispG [WP_071119915_1] | -
1-hydroxy-2-methyl-2-(E)-butenyl 4-diphosphate reductase (dmpp) | H+ + 1-hydroxy-2-methyl-2-(E)-butenyl 4-diphosphate + Nicotinamide adenine dinucleotide - reduced → Dimethylallyl diphosphate + H2O + Nicotinamide adenine dinucleotide | cytosol | 1.17.1.2 | BN7997_RS08570 [WP_071120394_1] | -
Dimethylallyltranstransferase | Dimethylallyl diphosphate + Isopentenyl diphosphate → Geranyl diphosphate + Diphosphate | cytosol | 2.5.1.1 | BN7997_RS04575 [WP_071119685_1] | -
Geranyltranstransferase | Geranyl diphosphate + Isopentenyl diphosphate → Farnesyl diphosphate + Diphosphate | cytosol | 2.5.1.10 | BN7997_RS04575 [WP_071119685_1] | -
Octaprenyl pyrophosphate synthase | Farnesyl diphosphate + 5 Isopentenyl diphosphate → All-trans-Octaprenyl diphosphate + 5 Diphosphate | cytosol | 2.5.1.90 | - | -
1,4-dihydroxy-2-naphthoate octaprenyltransferase | 1,4-Dihydroxy-2-naphthoate + All-trans-Octaprenyl diphosphate → 2-Demethylmenaquinone 8 + CO2 + H+ + Diphosphate | cytosol | - | - | -
Undecaprenyl diphosphate synthase | Farnesyl diphosphate + 8 Isopentenyl diphosphate → 8 Diphosphate + Undecaprenyl diphosphate | cytosol | 2.5.1, 2.5.1.31, 2.5.1. | uppS [WP_071119557_1] or BN7997_RS05800 [WP_071119911_1] | -
1-hydroxy-2-methyl-2-(E)-butenyl 4-diphosphate reductase (ipdp) | H+ + 1-hydroxy-2-methyl-2-(E)-butenyl 4-diphosphate + Nicotinamide adenine dinucleotide - reduced → H2O + Isopentenyl diphosphate + Nicotinamide adenine dinucleotide | cytosol | 1.17.1.2 | BN7997_RS08570 [WP_071120394_1] | -
Thiazole phosphate synthesis | ATP + L-Cysteine + 1-deoxy-D-xylulose 5-phosphate + L-Tyrosine → 4-Methyl-5-(2-phosphoethyl)-thiazole + L-Alanine + AMP + CO2 + H+ + H2O + Diphosphate + 4-Hydroxy-benzyl alcohol | cytosol | - | hydG [WP_071120913_1] or (thiI [WP_071119439_1] and BN7997_RS13340 [WP_071121237_1]) | -
Thiamine-phosphate diphosphorylase | 2-Methyl-4-amino-5-hydroxymethylpyrimidine diphosphate + 4-Methyl-5-(2-phosphoethyl)-thiazole + H+ → Diphosphate + Thiamin monophosphate | cytosol | 2.5.1.3 | thiE [WP_071120306_1] | -
Thiamine-phosphate kinase | ATP + Thiamin monophosphate → ADP + Thiamine diphosphate | cytosol | 2.7.4.16 | - | -
Acidphosphatase | 2 H2O + Thiamine diphosphate → H+ + 2 Phosphate + Thiamin | cytosol | 3.1.3.2 | - | -
Thiamine kinase | ATP + Thiamin → ADP + H+ + Thiamin monophosphate | cytosol | 2.7.1.89 | BN7997_RS00895 [WP_071119002_1] | -
Glutamyl-tRNA synthetase | ATP + L-Glutamate + TRNA (Glu) → AMP + L-Glutamyl-tRNA(Glu) + Diphosphate | cytosol | 6.1.1.24 | gltX [WP_071119061_1] | -
Glutamyl-tRNA reductase | L-Glutamyl-tRNA(Glu) + H+ + Nicotinamide adenine dinucleotide phosphate - reduced → L-Glutamate 1-semialdehyde + Nicotinamide adenine dinucleotide phosphate + TRNA (Glu) | cytosol | 1.2.1.70 | hemA [WP_071121497_1] | -
Glutamate-1-semialdehyde aminotransferase | L-Glutamate 1-semialdehyde ⇌ 5-Amino-4-oxopentanoate | cytosol | 5.4.3.8 | hemL [WP_071121496_1] | -
Porphobilinogen synthase | 2 5-Amino-4-oxopentanoate → H+ + 2 H2O + Porphobilinogen | cytosol | 4.2.1.24 | hemB [WP_071121473_1] | -
Hydroxymethylbilane synthase | H2O + 4 Porphobilinogen → Hydroxymethylbilane + 4 Ammonium | cytosol | 4.3.1.8 | hemC [WP_071121476_1] | -
Uroporphyrinogen-III synthase | Hydroxymethylbilane → H2O + Uroporphyrinogen III | cytosol | 4.2.1.75 | cobA [WP_071121475_1] | -
Uroporphyrinogen methyltransferase | 2 S-Adenosyl-L-methionine + Uroporphyrinogen III → 2 S-Adenosyl-L-homocysteine + Dihydrosirohydrochlorin + H+ | cytosol | 2.1.1.107 | cobA [WP_071121475_1] | -
Sirohydrochlorin dehydrogenase (NAD) | Dihydrosirohydrochlorin + Nicotinamide adenine dinucleotide → H+ + Nicotinamide adenine dinucleotide - reduced + Sirohydrochlorin | cytosol | 1.3.1.76 | BN7997_RS14150 [WP_071121472_1] | -
Sirohydrochlorin ferrochelatase | Fe2+ + Sirohydrochlorin → 3 H+ + Siroheme | cytosol | 4.99.1.4 | BN7997_RS14150 [WP_071121472_1] | -
S-adenosylmethione:2-demthylmenaquinole methyltransferase (menaquinone 8) | 2-Demethylmenaquinol 8 + S-Adenosyl-L-methionine → S-Adenosyl-L-homocysteine + H+ + Menaquinol 8 | cytosol | 2.1.1.163 | BN7997_RS07715 [WP_071120245_1] | -
4-amino-2-methyl-5-phosphomethylpyrimidine synthetase | 5-amino-1-(5-phospho-D-ribosyl)imidazole + H2O + Nicotinamide adenine dinucleotide → 4-Amino-2-methyl-5-phosphomethylpyrimidine + 2 Formate + 3 H+ + Nicotinamide adenine dinucleotide - reduced | cytosol | - | - | -
Phosphomethylpyrimidine kinase | 4-Amino-2-methyl-5-phosphomethylpyrimidine + ATP → 2-Methyl-4-amino-5-hydroxymethylpyrimidine diphosphate + ADP | cytosol | 2.7.4.7 | thiD [WP_071120304_1] or BN7997_RS05310 [WP_083335014_1] | -
Biotin synthase | Dethiobiotin + 2 Sulfur ⇌ Biotin + Hydrogen sulfide | cytosol | 2.8.1.6 | hydE [WP_071120914_1] | -
Glutathione oxidoreductase | Oxidized glutathione + H+ + Nicotinamide adenine dinucleotide phosphate - reduced ⇌ 2 Reduced glutathione + Nicotinamide adenine dinucleotide phosphate | cytosol | 1.8.1.7 | - | -
GTP cyclohydrolase I | GTP + H2O → 2-Amino-4-hydroxy-6-(erythro-1,2,3-trihydroxypropyl)dihydropteridine triphosphate + Formate + H+ | cytosol | 3.5.4.16 | folE [WP_071119869_1] | -
Dihydroneopterin triphosphate pyrophosphatase | 2-Amino-4-hydroxy-6-(erythro-1,2,3-trihydroxypropyl)dihydropteridine triphosphate + H2O → Dihydroneopterin monophosphate + H+ + Diphosphate | cytosol | 3.6.1.67 | recQ [WP_071119986_1] | -
Dihydroneopterin monophosphate dephosphorylase | Dihydroneopterin monophosphate + H2O → Dihydroneopterin + Phosphate | cytosol | 3.6.1.- | recQ [WP_071119986_1] | -
Dihydroneopterin aldolase reversible | Dihydroneopterin ⇌ 6-hydroxymethyl dihydropterin + Glycolaldehyde | cytosol | 4.1.2.25 | fsa [WP_071121090_1] | -
6-hydroxymethyl-dihydropterin pyrophosphokinase | 6-hydroxymethyl dihydropterin + ATP → 6-hydroxymethyl-dihydropterin pyrophosphate + AMP + H+ | cytosol | 2.7.6.3 | - | -
GTP diphosphokinase | ATP + GTP → AMP + Guanosine 3'-diphosphate 5'-triphosphate + H+ | cytosol | 2.7.6.5 | BN7997_RS02765 [WP_071119364_1] or BN7997_RS03460 [WP_071119489_1] | -
Guanosine 3'-diphosphate 5'-triphosphate 3'-diphosphatase | Guanosine 3'-diphosphate 5'-triphosphate + H2O → GTP + Diphosphate | cytosol | 3.1.7.2 | - | -
Hydroxyethylthiazole kinase | 4-Methyl-5-(2-hydroxyethyl)-thiazole + ATP → 4-Methyl-5-(2-phosphoethyl)-thiazole + ADP + H+ | cytosol | 2.7.1.50 | thiM [WP_071120305_1] | -
Hydroxymethylpyrimidine kinase (ATP) | 4-Amino-5-hydroxymethyl-2-methylpyrimidine + ATP → 4-Amino-2-methyl-5-phosphomethylpyrimidine + ADP + H+ | cytosol | 2.7.1.49 | thiD [WP_071120304_1] or BN7997_RS05310 [WP_083335014_1] | -
NAD diphosphatase | H2O + Nicotinamide adenine dinucleotide → AMP + 2 H+ + NMN | cytosol | 3.6.1.9 | ligA [WP_071119109_1] | -
NAD kinase | ATP + Nicotinamide adenine dinucleotide → ADP + H+ + Nicotinamide adenine dinucleotide phosphate | cytosol | 2.7.1.23 | BN7997_RS11405 [WP_071120898_1] or BN7997_RS13765 [WP_071121312_1] | -
NADP phosphatase | H2O + Nicotinamide adenine dinucleotide phosphate → Nicotinamide adenine dinucleotide + Phosphate | cytosol | 3.1.3.- | - | -
NAD synthase (nh3) | ATP + Deamino-NAD+ + Ammonium → AMP + H+ + Nicotinamide adenine dinucleotide + Diphosphate | cytosol | 6.3.1.5 | nadE [WP_071119465_1] | -
Nicotinamidase | H2O + Nicotinamide → Nicotinate + Ammonium | cytosol | 3.5.1.19 | - | -
Naphthoate synthase | O-Succinylbenzoyl-CoA → Coenzyme A + 1,4-Dihydroxy-2-naphthoate | cytosol | 4.1.3.36 | - | -
Octanoate non-lipoylated apo domain ligase | ATP + H+ + Octanoate (n-C8:0) → AMP + Octanoate (protein bound) + Diphosphate | cytosol | - | BN7997_RS05650 [WP_071119883_1] | -
Lipoate synthase | [4Fe-4S] iron-sulfur cluster + 2 S-Adenosyl-L-methionine + H+ + Nicotinamide adenine dinucleotide + Octanoate (protein bound) → [2Fe-2S] iron-sulfur cluster + 2 5'-Deoxyadenosine + 2 Fe2+ + Lipoate (protein bound) + 2 L-Methionine + Nicotinamide adenine dinucleotide - reduced | cytosol | - | - | -
Biotin synthase | [2Fe-2S] iron-sulfur cluster + S-Adenosyl-L-methionine + Dethiobiotin → [2Fe-1S] desulfurated iron-sulfur cluster + Biotin + 5'-Deoxyadenosine + H+ + L-Methionine | cytosol | - | - | -
ISC [2Fe-2S] regeneration | [2Fe-1S] desulfurated iron-sulfur cluster + IscS with bound sulfur + IscU scaffold protein → 4 H+ + IscS sulfur acceptor protein + IscU with bound [2Fe-2S] cluster | cytosol | - | nifS [WP_071119742_1] and nifU [WP_071119743_1] | -
ISC Cysteine desulfuration | L-Cysteine + IscS sulfur acceptor protein → L-Alanine + IscS with bound sulfur | cytosol | - | nifS [WP_071119742_1] | -
ISC [2Fe-2S] Synthesis II | Flavin adenine dinucleotide reduced + 2 Fe2+ + 2 IscS with bound sulfur + IscU with bound [2Fe-2S] cluster → Flavin adenine dinucleotide oxidized + 6 H+ + 2 IscS sulfur acceptor protein + IscU with two bound [2Fe-2S] clusters | cytosol | - | nifS [WP_071119742_1] and nifU [WP_071119743_1] | -
ISC [4Fe-4S] Reduction | Flavin adenine dinucleotide reduced + 2 H+ + IscU with two bound [2Fe-2S] clusters → Flavin adenine dinucleotide oxidized + IscU with bound [4Fe-4S] cluster | cytosol | - | nifU [WP_071119743_1] or (nifS [WP_071119742_1] and nifU [WP_071119743_1]) | -
ISC [4Fe-4S] Transfer | 4 H+ + IscU with bound [4Fe-4S] cluster → [4Fe-4S] iron-sulfur cluster + IscU scaffold protein | cytosol | - | nifS [WP_071119742_1] and nifU [WP_071119743_1] | -
ISC [2Fe-2S] Transfer | 4 H+ + IscU with bound [2Fe-2S] cluster → [2Fe-2S] iron-sulfur cluster + IscU scaffold protein | cytosol | - | nifS [WP_071119742_1] and nifU [WP_071119743_1] | -
5'-deoxyadenosine nuclosidase | 5'-Deoxyadenosine + H2O → 5'-deoxyribose + Adenine | cytosol | - | - | -
Pantothenate kinase | ATP + (R)-Pantothenate → D-4'-Phosphopantothenate + ADP + H+ | cytosol | 2.7.1.33 | BN7997_RS00475 [WP_071118924_1] or WP_071119707.1 | -
Phosphopantothenate-cysteine ligase | D-4'-Phosphopantothenate + CTP + L-Cysteine → N-((R)-4-Phosphopantothenoyl)-L-cysteine + CMP + H+ + Diphosphate | cytosol | 6.3.2.5 | coaBC [WP_071119646_1] | -
Phosphopantothenoylcysteine decarboxylase | N-((R)-4-Phosphopantothenoyl)-L-cysteine + H+ → CO2 + Pantetheine 4'-phosphate | cytosol | 4.1.1.36 | coaBC [WP_071119646_1] | -
Pantetheine-phosphate adenylyltransferase | ATP + H+ + Pantetheine 4'-phosphate → Dephospho-CoA + Diphosphate | cytosol | 2.7.7.3 | coaD [WP_071119665_1] | -
Dephospho-CoA kinase | ATP + Dephospho-CoA → ADP + Coenzyme A + H+ | cytosol | 2.7.1.24 | coaE [WP_071121285_1] | -
Riboflavin kinase | ATP + Riboflavin → ADP + FMN + H+ | cytosol | 2.7.1.26 | BN7997_RS05085 [WP_071119783_1] | -
FMN adenylyltransferase | ATP + FMN + H+ → Flavin adenine dinucleotide oxidized + Diphosphate | cytosol | 2.7.7.2 | BN7997_RS05085 [WP_071119783_1] | -
FMN reductase | FMN + H+ + Nicotinamide adenine dinucleotide - reduced → Reduced FMN + Nicotinamide adenine dinucleotide | cytosol | 1.5.1.42 | bilR [WP_071119953_1] | -

Subsystem: Cofactor and Prosthetic Group Biosynthesis